Organism: Ruegeria pomeroyi DSS-3
Source: RPOM246200Cyc 24.0 (computationally predicted pathway/genome database)

Steps:
1. L-homoserine + acetyl-CoA => O-acetyl-L-homoserine + coenzyme A (EC 2.3.1.31)
   enzyme: homoserine O-acetyltransferase, encoded by SPO_RS08800; evidence: computational, PMID 15189570
2. O-acetyl-L-homoserine + hydrogen sulfide => H+ + L-homocysteine + acetate (EC 2.5.1.49)
   enzyme: O-acetylhomoserine aminocarboxypropyltransferase, encoded by SPO_RS07295

Genes (2): SPO_RS08800, SPO_RS07295

The pathway described above is: L-homocysteine biosynthesis

Identifier: PWY-5344
Pathway class: Other Amino Acid Biosynthesis
Part of: superpathway of L-methionine biosynthesis (by sulfhydrylation); L-methionine biosynthesis III
Linked pathways: hydrogen sulfide -> sulfate reduction I (assimilatory); L-homoserine -> L-homoserine biosynthesis
Evidence: computational
